Organism: Lotus japonicus
Source: MapMan bin assignment (MapMan store resource 543)

Genes assigned to this bin (2):
- lotjagi4g1v0038600
- lotjagi6g1v0350200

MapMan bin: Protein homeostasis > ubiquitin-proteasome system > ubiquitin-fold protein conjugation > Cullin-based ubiquitylation complexes > CUL3-BTB E3 ubiquitin ligase complexes > BTB/POZ substrate adaptor activities > substate adaptor (NPH3)
Identifier: 19.2.2.8.2.2.1
Parent bin: Protein homeostasis > ubiquitin-proteasome system > ubiquitin-fold protein conjugation > Cullin-based ubiquitylation complexes > CUL3-BTB E3 ubiquitin ligase complexes > BTB/POZ substrate adaptor activities
